Organism: Trifolium pratense
Source: MapMan bin assignment (PLAZA 5.0)

Genes assigned to this bin (4):
TPR.G22485, TPR.G25818, TPR.G38130, TPR.G9831

MapMan bin: Cell cycle organisation > DNA replication > preinitiation > DNA topoisomerase (TOP1)
Identifier: 13.2.1.5
Parent bin: Cell cycle organisation > DNA replication > preinitiation
